AGORA2 Peptoniphilus obesi ph1: Exchange/demand reaction
Organism: Peptoniphilus obesi ph1
103 reactions and 110 genes.
Reactions are grouped by the subsystem they have in other AGORA2 strains.

1. Demand for ATP, Cytosolic
   ATP + Water => ADP + proton + hydrogenphosphate  (cytoplasm)

2. DNA replication
   => DNA replication  (cytoplasm)
   Genes: HGPB_RS03400 and HGPB_RS03375 and HGPB_RS02515 and HGPB_RS00555 and HGPB_RS05075 and (HGPB_RS03265 or HGPB_RS07160 or HGPB_RS06320) and HGPB_RS05725 and HGPB_RS00320 and HGPB_RS04625 and HGPB_RS04695 and HGPB_RS03380 and (HGPB_RS05025 or HGPB_RS01535) and unknown gene and HGPB_RS05020 and HGPB_RS06420 and (HGPB_RS04395 or HGPB_RS07930) and HGPB_RS05080 and unknown genes and HGPB_RS04730 and HGPB_RS03395

3. Protein biosynthesis
   => Protein biosynthesis  (cytoplasm)
   Genes: HGPB_RS06550 and HGPB_RS07985 and HGPB_RS02510 and HGPB_RS06555 and HGPB_RS07265 and HGPB_RS04580 and HGPB_RS06545 and HGPB_RS00310 and HGPB_RS05005 and HGPB_RS06675 and HGPB_RS01335 and (HGPB_RS05930 or HGPB_RS06335 or HGPB_RS05885) and HGPB_RS06605 and HGPB_RS05775 and HGPB_RS02520 and HGPB_RS00165 and HGPB_RS07695 and HGPB_RS04380 and HGPB_RS06600 and HGPB_RS03975 and HGPB_RS01795 and HGPB_RS01340 and HGPB_RS06665 and HGPB_RS06590 and HGPB_RS06595 and HGPB_RS04755 and unknown gene and HGPB_RS04600 and HGPB_RS06625 and HGPB_RS03650 and HGPB_RS04385 and HGPB_RS06645 and HGPB_RS06620 and HGPB_RS05795 and unknown gene and HGPB_RS06635 and HGPB_RS05010 and HGPB_RS07795 and HGPB_RS04750 and HGPB_RS06670 and HGPB_RS04435 and HGPB_RS07990 and HGPB_RS00060 and HGPB_RS05760 and HGPB_RS03405 and HGPB_RS03750 and HGPB_RS04120 and HGPB_RS03695 and HGPB_RS06580 and HGPB_RS06400 and HGPB_RS03635 and HGPB_RS06630 and HGPB_RS00350 and HGPB_RS00065 and HGPB_RS06650 and HGPB_RS02145 and HGPB_RS04370 and HGPB_RS06535 and HGPB_RS06640 and HGPB_RS04960 and HGPB_RS05755 and HGPB_RS06610 and HGPB_RS06615 and HGPB_RS06655 and HGPB_RS00040 and HGPB_RS06585 and HGPB_RS03645 and HGPB_RS06680 and HGPB_RS05015 and HGPB_RS06660 and HGPB_RS04810 and HGPB_RS04480 and HGPB_RS00345 and HGPB_RS02020 and HGPB_RS06820 and HGPB_RS04970 and HGPB_RS02235

4. RNA transcription
   => RNA transcription  (cytoplasm)
   Genes: HGPB_RS04725 and HGPB_RS04635 and HGPB_RS03410 and HGPB_RS04155 and HGPB_RS08025 and HGPB_RS03530 and HGPB_RS06540 and HGPB_RS04585 and unknown genes and HGPB_RS02485 and HGPB_RS08020 and HGPB_RS03535

Boundary reactions, cytoplasm, leaves the system: 4-Hydroxy-benzyl alcohol; 5-deoxyribose; Biotin; L-homocysteine.

Boundary reactions, extracellular, both ways: 1,2-Diacyl-sn-glycerol (dioctadecanoyl, n-C18:0); meso-2,6-Diaminoheptanedioate; 4-hydroxybenzoate; Acetate; Adenine; D-alanine; L-alanine; L-alanyl-L-aspartate; L-alanyl-L-glutamine; L-alanyl-L-glutamate; L-alanylglycine; L-alanyl-L-histidine; L-alanyl-L-leucine; L-alanyl-L-threonine; L-arabinose; L-arginine; Arsenobetaine; L-aspartate; Biotin; Butyrate; calcium(2+); Cadmium; L-cysteinylglycine; Chloride; Carbon dioxide; Co2+; chromate; Cu2+; 2-deoxy-D-ribose; Fe2+; Fe3+; Folate; Formate; D-glucose; L-glutamate; Glutarate; Glycine; Glycyl-L-asparagine; Glycyl-L-aspartate; glycine betaine; Glycerol 3-phosphate; Gly-Cys; Glycyl-L-glutamine; Glycyl-L-glutamate; Glycylleucine; Glycyl-L-methionine; Glycylphenylalanine; Glycylproline; Glycyl-L-tyrosine; proton; Water; Hg2+; L-histidine; Hypoxanthine; L-isoleucine; potassium; L-leucine; Maltose; Maltohexaose; maltotriose; D-Methionine; L-methionine; L-methionyl-L-alanine; L-methionine-R-sulfoxide; L-Methionine Sulfoxide; magnesium; Mn2+; Menaquinone 7; Sodium; Ammonium; O2; Ornithine; Lead; L-phenylalanine; Protoheme; hydrogenphosphate; (R)-Pantothenate; L-proline; Putrescine; D-ribose; Riboflavin; L-serine; Siroheme; sulfate; Spermidine; Succinate; Thiamin; Thymidine; L-tryptophan; L-tyrosine; uracil; L-valine; Zinc.

Boundary reactions, cytoplasm, both ways: Produced biomass; Peptidoglycan polymer (n-1 subunits).